A KEGG organism pathway
Organism: Paracoccidioides lutzii Pb01 (Eukaryotes > Fungi > Ascomycetes > Eurotiomycetes)
Derived from the reference map by orthology, which does not show that the pathway is active here.
Only part of this genome's gene assignments is listed here.

Reaction sequence 1
1) Tetrahydrofolate <=> 5,10-Methylenetetrahydrofolate. 5,10-Methylenetetrahydrofolate + Glycine + H2O <=> Tetrahydrofolate + L-Serine (R00945, EC 2.1.2.1). Catalysed by glycine hydroxymethyltransferase: PAAG_07412, PAAG_08512.
2) 5,10-Methylenetetrahydrofolate <=> 5,10-Methenyltetrahydrofolate. 5,10-Methylenetetrahydrofolate + NADP+ <=> 5,10-Methenyltetrahydrofolate + NADPH (R01220, EC 1.5.1.5). Catalysed by methylenetetrahydrofolate dehydrogenase (NADP+) / methenyltetrahydrofolate cyclohydrolase / formyltetrahydrofolate synthetase: PAAG_08349. Alternatively: 5,10-Methylenetetrahydrofolate + NAD+ <=> 5,10-Methenyltetrahydrofolate + NADH (R01218, EC 1.5.1.15). Catalysed by methylenetetrahydrofolate dehydrogenase (NAD+): PAAG_04821.
3) 5,10-Methenyltetrahydrofolate <=> 10-Formyltetrahydrofolate. 5,10-Methenyltetrahydrofolate + H2O <=> 10-Formyltetrahydrofolate + H+ (R01655, EC 3.5.4.9). Catalysed by methylenetetrahydrofolate dehydrogenase (NADP+) / methenyltetrahydrofolate cyclohydrolase / formyltetrahydrofolate synthetase: PAAG_08349.
4) 10-Formyltetrahydrofolate <=> Tetrahydrofolate. Tetrahydrofolate + Formate + ATP <=> ADP + Orthophosphate + 10-Formyltetrahydrofolate (R00943, EC 6.3.4.3). Catalysed by methylenetetrahydrofolate dehydrogenase (NADP+) / methenyltetrahydrofolate cyclohydrolase / formyltetrahydrofolate synthetase: PAAG_08349.

Reaction sequence 2
1) L-Methionine => S-Adenosyl-L-methionine. Orthophosphate + Diphosphate + S-Adenosyl-L-methionine <=> ATP + L-Methionine + H2O (R00177, EC 2.5.1.6). Catalysed by S-adenosylmethionine synthetase: PAAG_02901, PAAG_07821.
2) S-Adenosyl-L-methionine => S-Adenosyl-L-homocysteine. S-Adenosyl-L-methionine + DNA cytosine <=> S-Adenosyl-L-homocysteine + 5-Methylcytosine in DNA (R04858, EC 2.1.1.37). Catalysed by DNA (cytosine-5)-methyltransferase 1: PAAG_04562, PAAG_05080.
3) S-Adenosyl-L-homocysteine => L-Homocysteine. S-Adenosyl-L-homocysteine + H2O <=> Adenosine + L-Homocysteine (R00192, EC 3.13.2.1). Catalysed by adenosylhomocysteinase: PAAG_02859.
4) L-Serine + L-Homocysteine => L-Cystathionine. L-Serine + L-Homocysteine <=> L-Cystathionine + H2O (R01290, EC 4.2.1.22). Catalysed by cystathionine beta-synthase: PAAG_08986.

Further reactions
  L-Cystathionine => L-Cysteine. L-Cystathionine + H2O <=> L-Cysteine + Ammonia + 2-Oxobutanoate (R01001, EC 4.4.1.1). Catalysed by cystathionine gamma-lyase: PAAG_04701.
  Betaine aldehyde => Betaine. Betaine aldehyde + NAD+ + H2O <=> Betaine + NADH + 2 H+ (R02565, EC 1.2.1.8). Catalysed by betaine-aldehyde dehydrogenase: PAAG_01369.
  Betaine aldehyde => Betaine. Betaine aldehyde + NADP+ + H2O <=> Betaine + NADPH + 2 H+ (R02566, EC 1.2.1.8). Catalysed by betaine-aldehyde dehydrogenase: PAAG_01369.
  Tetrahydrofolate <=> 5,10-Methylenetetrahydrofolate. [Protein]-S8-aminomethyldihydrolipoyllysine + Tetrahydrofolate <=> Dihydrolipoylprotein + 5,10-Methylenetetrahydrofolate + Ammonia (R04125, EC 2.1.2.10). Catalysed by glycine cleavage system T protein (aminomethyltransferase): PAAG_03045.
  5,10-Methylenetetrahydrofolate => 5-Methyltetrahydrofolate. 5-Methyltetrahydrofolate + NADP+ <=> 5,10-Methylenetetrahydrofolate + NADPH + H+ (R01224, EC 1.5.1.53). Catalysed by methylenetetrahydrofolate reductase (NADPH): PAAG_03665, PAAG_04294.
  5,10-Methylenetetrahydrofolate <=> Dihydrofolate. dUMP + 5,10-Methylenetetrahydrofolate <=> Dihydrofolate + dTMP (R02101, EC 2.1.1.45). Catalysed by thymidylate synthase: PAAG_08597.
  Dihydrofolate <=> Tetrahydrofolate. Tetrahydrofolate + NAD+ <=> Dihydrofolate + NADH + H+ (R00936, EC 1.5.1.3). Catalysed by dihydrofolate reductase: PAAG_08913.
  Dihydrofolate <=> Tetrahydrofolate. Tetrahydrofolate + NADP+ <=> Dihydrofolate + NADPH + H+ (R00939, EC 1.5.1.3). Catalysed by dihydrofolate reductase: PAAG_08913.
  5,10-Methenyltetrahydrofolate => Folinic acid. Folinic acid <=> 5,10-Methenyltetrahydrofolate + H2O (R02300, EC 2.1.2.10). Catalysed by glycine cleavage system T protein (aminomethyltransferase): PAAG_03045.
  Folinic acid => 5,10-Methenyltetrahydrofolate. ATP + Folinic acid + H+ <=> ADP + Orthophosphate + 5,10-Methenyltetrahydrofolate (R02301, EC 6.3.3.2). Catalysed by 5-formyltetrahydrofolate cyclo-ligase: PAAG_03709.
  5,10-Methenyltetrahydrofolate => Tetrahydrofolate. 5'-Phosphoribosylglycinamide + 5,10-Methenyltetrahydrofolate + H2O <=> 5'-Phosphoribosyl-N-formylglycinamide + Tetrahydrofolate (R04326, EC 2.1.2.2). Catalysed by phosphoribosylglycinamide formyltransferase: PAAG_05613.
  10-Formyltetrahydrofolate <=> Tetrahydrofolate. 10-Formyltetrahydrofolate + 5'-Phosphoribosylglycinamide <=> Tetrahydrofolate + 5'-Phosphoribosyl-N-formylglycinamide (R04325, EC 2.1.2.2). Catalysed by phosphoribosylglycinamide formyltransferase: PAAG_05613.
  10-Formyltetrahydrofolate <=> Tetrahydrofolate. 10-Formyltetrahydrofolate + 1-(5'-Phosphoribosyl)-5-amino-4-imidazolecarboxamide <=> Tetrahydrofolate + 1-(5'-Phosphoribosyl)-5-formamido-4-imidazolecarboxamide (R04560, EC 2.1.2.3). Catalysed by phosphoribosylaminoimidazolecarboxamide formyltransferase / IMP cyclohydrolase: PAAG_00731.
  Folate => Tetrahydrofolate. Tetrahydrofolate + 2 NAD+ <=> Folate + 2 NADH + 2 H+ (R00937, EC 1.5.1.3). Catalysed by dihydrofolate reductase: PAAG_08913.
  Folate => Tetrahydrofolate. Tetrahydrofolate + 2 NADP+ <=> Folate + 2 NADPH + 2 H+ (R00940, EC 1.5.1.3). Catalysed by dihydrofolate reductase: PAAG_08913.
  Folate <=> Dihydrofolate. Dihydrofolate + NAD+ <=> Folate + NADH + H+ (R02235, EC 1.5.1.3). Catalysed by dihydrofolate reductase: PAAG_08913.
  Folate <=> Dihydrofolate. Dihydrofolate + NADP+ <=> Folate + NADPH + H+ (R02236, EC 1.5.1.3). Catalysed by dihydrofolate reductase: PAAG_08913.

Other genes on the map
  PAAG_01568: glycine dehydrogenase [K00281; EC 1.4.4.2]
  PAAG_03330: dihydrolipoyl dehydrogenase [K00382; EC 1.8.1.4]

This pathway is One carbon pool by folate - Paracoccidioides lutzii Pb01.
KEGG pathway pbl00670
Class: Metabolism > Metabolism of cofactors and vitamins

Modules complete in this genome
  Methionine degradation (M00035)
  C1-unit interconversion, eukaryotes (M00141)
  Cysteine biosynthesis, homocysteine + serine => cysteine (M00338)
  Glycine cleavage system (M00621)
